Lysine biosynthesis - Blastococcus saxobsidens
KEGG pathway bsd00300
Organism: Blastococcus saxobsidens (Prokaryotes > Bacteria > Actinomycetota > Blastococcus)
The steps and any description are KEGG's general ones. This genome's genes are matched to them by orthology.
Class: Metabolism > Amino acid metabolism

## Lysine biosynthesis, succinyl-DAP pathway, aspartate => lysine (module M00016, complete in this genome)
Step 1: L-Aspartate => 4-Phospho-L-aspartate. ATP + L-Aspartate <=> ADP + 4-Phospho-L-aspartate (R00480, EC 2.7.2.4). Catalysed by aspartate kinase: ask (BLASA_0504).
Step 2: 4-Phospho-L-aspartate => L-Aspartate 4-semialdehyde. L-Aspartate 4-semialdehyde + Orthophosphate + NADP+ <=> 4-Phospho-L-aspartate + NADPH + H+ (R02291, EC 1.2.1.11). Catalysed by aspartate-semialdehyde dehydrogenase: asd (BLASA_0505).
Step 3: L-Aspartate 4-semialdehyde => (2S,4S)-4-Hydroxy-2,3,4,5-tetrahydrodipicolinate. L-Aspartate 4-semialdehyde + Pyruvate <=> (2S,4S)-4-Hydroxy-2,3,4,5-tetrahydrodipicolinate + H2O (R10147, EC 4.3.3.7). Catalysed by 4-hydroxy-tetrahydrodipicolinate synthase: BLASA_3574, dapA (BLASA_3702).
Step 4: (2S,4S)-4-Hydroxy-2,3,4,5-tetrahydrodipicolinate => 2,3,4,5-Tetrahydrodipicolinate. 2,3,4,5-Tetrahydrodipicolinate + NAD+ + H2O <=> (2S,4S)-4-Hydroxy-2,3,4,5-tetrahydrodipicolinate + NADH + H+ (R04198, EC 1.17.1.8). Catalysed by 4-hydroxy-tetrahydrodipicolinate reductase: dapB (BLASA_3728). Alternatively: 2,3,4,5-Tetrahydrodipicolinate + NADP+ + H2O <=> (2S,4S)-4-Hydroxy-2,3,4,5-tetrahydrodipicolinate + NADPH + H+ (R04199, EC 1.17.1.8). Catalysed by 4-hydroxy-tetrahydrodipicolinate reductase: dapB.
Step 5: 2,3,4,5-Tetrahydrodipicolinate => N-Succinyl-2-L-amino-6-oxoheptanedioate. Succinyl-CoA + 2,3,4,5-Tetrahydrodipicolinate + H2O <=> CoA + N-Succinyl-2-L-amino-6-oxoheptanedioate (R04365, EC 2.3.1.117). Catalysed by 2,3,4,5-tetrahydropyridine-2,6-dicarboxylate N-succinyltransferase: BLASA_0949.
Step 6: N-Succinyl-2-L-amino-6-oxoheptanedioate <=> N-Succinyl-LL-2,6-diaminoheptanedioate. N-Succinyl-LL-2,6-diaminoheptanedioate + 2-Oxoglutarate <=> N-Succinyl-2-L-amino-6-oxoheptanedioate + L-Glutamate (R04475, EC 2.6.1.17). Catalysed by acetylornithine/N-succinyldiaminopimelate aminotransferase: argD (BLASA_2446); N-succinyldiaminopimelate aminotransferase: BLASA_0060.
Step 7: N-Succinyl-LL-2,6-diaminoheptanedioate => LL-2,6-Diaminoheptanedioate. N-Succinyl-LL-2,6-diaminoheptanedioate + H2O <=> Succinate + LL-2,6-Diaminoheptanedioate (R02734, EC 3.5.1.18). Catalysed by succinyl-diaminopimelate desuccinylase: dapE (BLASA_0950), argE2 (BLASA_5006).
Step 8: LL-2,6-Diaminoheptanedioate <=> meso-2,6-Diaminoheptanedioate (R02735, EC 5.1.1.7). Catalysed by diaminopimelate epimerase: dapF (BLASA_3672).
Step 9: meso-2,6-Diaminoheptanedioate => L-Lysine. meso-2,6-Diaminoheptanedioate <=> L-Lysine + CO2 (R00451, EC 4.1.1.20). Catalysed by diaminopimelate decarboxylase: lysA (BLASA_3937).

## Further reactions
2-Oxoadipate <=> L-2-Aminoadipate. L-2-Aminoadipate + 2-Oxoglutarate <=> 2-Oxoadipate + L-Glutamate (R01939, EC 2.6.1.39). Catalysed by 2-aminoadipate transaminase: BLASA_5067.
meso-2,6-Diaminoheptanedioate => UDP-N-acetylmuramoyl-L-alanyl-gamma-D-glutamyl-meso-2,6-diaminopimelate. ATP + UDP-N-acetylmuramoyl-L-alanyl-D-glutamate + meso-2,6-Diaminoheptanedioate <=> ADP + Orthophosphate + UDP-N-acetylmuramoyl-L-alanyl-gamma-D-glutamyl-meso-2,6-diaminopimelate (R02788, EC 6.3.2.13). Catalysed by UDP-N-acetylmuramoyl-L-alanyl-D-glutamate--2,6-diaminopimelate ligase: murE (BLASA_2215).
UDP-N-acetylmuramoyl-L-alanyl-gamma-D-glutamyl-meso-2,6-diaminopimelate => UDP-N-acetylmuramoyl-L-alanyl-D-glutamyl-6-carboxy-L-lysyl-D-alanyl-D-alanine. ATP + UDP-N-acetylmuramoyl-L-alanyl-gamma-D-glutamyl-meso-2,6-diaminopimelate + D-Alanyl-D-alanine <=> ADP + Orthophosphate + UDP-N-acetylmuramoyl-L-alanyl-D-glutamyl-6-carboxy-L-lysyl-D-alanyl-D-alanine (R04617, EC 6.3.2.10). Catalysed by UDP-N-acetylmuramoyl-tripeptide--D-alanyl-D-alanine ligase: murF (BLASA_2216).
L-Homoserine <=> L-Aspartate 4-semialdehyde. L-Homoserine + NAD+ <=> L-Aspartate 4-semialdehyde + NADH + H+ (R01773, EC 1.1.1.3). Catalysed by homoserine dehydrogenase: hom (BLASA_3936).
L-Homoserine <=> L-Aspartate 4-semialdehyde. L-Homoserine + NADP+ <=> L-Aspartate 4-semialdehyde + NADPH + H+ (R01775, EC 1.1.1.3). Catalysed by homoserine dehydrogenase: hom.

## Modules complete in this genome
Lysine biosynthesis, succinyl-DAP pathway, aspartate => lysine (M00016)
